# Solute transport > carrier-mediated transport

Organism: Citrus clementina
Source: MapMan bin assignment (PLAZA 5.0)

Solute transport > carrier-mediated transport > DMT superfamily (114):
- LOC18036144 (probable magnesium transporter NIPA7)
- LOC18044002 (probable purine permease 11)
- LOC18050572 (WAT1-related protein At5g40240)
- LOC18042239 (GDP-mannose transporter GONST1)
- LOC18043902 (UDP-galactose/UDP-glucose transporter 3)
- LOC18039498 (solute carrier family 35 member F1)
- LOC18039352 (WAT1-related protein At5g07050)
- LOC18041487 (protein WALLS ARE THIN 1)
- Ciclev10033581m.g
- LOC18042340 (UDP-rhamnose/UDP-galactose transporter 1)
- LOC18039150 (WAT1-related protein At3g02690, chloroplastic)
- Ciclev10013415m.g
- LOC18031631 (probable sugar phosphate/phosphate translocator At3g17430)
- LOC18040297 (probable magnesium transporter NIPA4)
- LOC18044699 (WAT1-related protein At2g39510)
- LOC18040861 (WAT1-related protein At1g43650)
- LOC18042902 (UDP-galactose transporter 1)
- LOC18039992 (solute carrier family 35 member F2)
- LOC18031812 (probable sugar phosphate/phosphate translocator At3g10290)
- LOC18051336 (uncharacterized LOC18051336)
- LOC18050575 (WAT1-related protein At3g28050)
- LOC18040730 (WAT1-related protein At5g07050)
- LOC18048922 (UDP-galactose/UDP-glucose transporter 2)
- LOC18052397 (beta-glucosidase 46)
- LOC18054065 (probable purine permease 5)
- LOC18049916 (CMP-sialic acid transporter 1)
- LOC18043302 (ureide permease 1)
- LOC18037943 (solute carrier family 35 member F1)
- LOC18044475 (WAT1-related protein At2g39510)
- LOC18037609 (WAT1-related protein At5g64700)
- LOC18042360 (WAT1-related protein At1g68170)
- LOC18046987 (WAT1-related protein At3g30340)
- LOC18044698 (WAT1-related protein At2g39510)
- LOC18043534 (WAT1-related protein At3g28050)
- LOC18042235 (purine permease 1)
- LOC18049712 (solute carrier family 35 member F2)
- LOC18051322 (probable purine permease 4)
- Ciclev10033805m.g
- LOC18038547 (WAT1-related protein At4g19185)
- LOC18035086 (probable sugar phosphate/phosphate translocator At3g11320)
- LOC18055767 (probable magnesium transporter NIPA9)
- LOC18037349 (CMP-sialic acid transporter 5)
- LOC18054242 (solute carrier family 35 member F5)
- LOC18054469 (uncharacterized vacuolar membrane protein YML018C)
- Ciclev10009147m.g
- LOC18039787 (UDP-rhamnose/UDP-galactose transporter 2)
- LOC18055365 (WAT1-related protein At4g28040)
- LOC18049779 (WAT1-related protein At3g30340)
- LOC18039211 (WAT1-related protein At5g07050)
- LOC18053256 (purine permease 21)
- LOC18049765 (probable purine permease 11)
- Ciclev10013468m.g
- LOC18043535 (WAT1-related protein At1g70260)
- LOC18050574 (WAT1-related protein At4g15540)
- LOC18051614 (triose phosphate/phosphate translocator, chloroplastic)
- LOC112099996 (uncharacterized LOC112099996)
- LOC18045231 (xylulose 5-phosphate/phosphate translocator, chloroplastic)
- LOC18032870 (WAT1-related protein At5g07050)
- Ciclev10003133m.g
- LOC18050547 (probable magnesium transporter NIPA6)
- LOC18034555 (probable magnesium transporter NIPA6)
- LOC18034200 (CMP-sialic acid transporter 4)
- LOC18040842 (UDP-rhamnose/UDP-galactose transporter 6)
- Ciclev10010238m.g
- LOC18036844 (protein WALLS ARE THIN 1)
- LOC18041303 (WAT1-related protein At4g08300)
- LOC18053257 (probable purine permease 10)
- LOC18053949 (UDP-galactose/UDP-glucose transporter 7)
- LOC18048183 (uncharacterized vacuolar membrane protein YML018C)
- LOC18047610 (WAT1-related protein At5g64700)
- LOC18046602 (UDP-galactose/UDP-glucose transporter 2)
- Ciclev10010290m.g
- LOC18055770 (nucleotide-sugar uncharacterized transporter 3)
- LOC18031850 (GDP-mannose transporter GONST3)
- LOC18054779 (probable sugar phosphate/phosphate translocator At4g32390)
- Ciclev10027192m.g
- LOC18048302 (CMP-sialic acid transporter 3)
- LOC18046007 (probable sugar phosphate/phosphate translocator At3g14410)
- LOC18035027 (UDP-xylose transporter 1)
- LOC18043553 (probable sugar phosphate/phosphate translocator At3g11320)
- LOC18045663 (triose phosphate/phosphate translocator, chloroplastic)
- LOC18050310 (triose phosphate/phosphate translocator, non-green plastid, chloroplastic)
- LOC18043533 (WAT1-related protein At3g28050)
- LOC18042421 (WAT1-related protein At1g68170)
- Ciclev10013117m.g
- Ciclev10018046m.g
- Ciclev10006563m.g
- LOC18041434 (protein CLT2, chloroplastic)
- LOC18039562 (UDP-rhamnose/UDP-galactose transporter 2)
- LOC18053687 (WAT1-related protein At3g18200)
- LOC18039626 (WAT1-related protein At1g09380)
- LOC18054199 (nucleotide-sugar uncharacterized transporter 3)
- Ciclev10003920m.g
- LOC18054294 (glucose-6-phosphate/phosphate translocator 2, chloroplastic)
- LOC18050799 (protein CLT1, chloroplastic)
- LOC18031524 (probable magnesium transporter NIPA2)
- LOC18039392 (WAT1-related protein At5g07050)
- LOC18055363 (WAT1-related protein At4g30420)
- LOC18042268 (probable magnesium transporter NIPA4)
- Ciclev10003776m.g
- LOC18047921 (probable sugar phosphate/phosphate translocator At1g12500)
- LOC18046986 (WAT1-related protein At3g30340)
- LOC18040727 (UDP-xylose transporter 3)
- LOC18054845 (GDP-fucose transporter 1)
- LOC18047863 (WAT1-related protein At4g08300)
- LOC18034490 (GDP-mannose transporter GONST2)
- Ciclev10013379m.g
- LOC18047609 (WAT1-related protein At1g43650)
- LOC18050571 (WAT1-related protein At4g15540)
- LOC18035071 (UDP-galactose/UDP-glucose transporter 5)
- Ciclev10017852m.g
- LOC18037993 (CMP-sialic acid transporter 2)
- LOC18043531 (WAT1-related protein At3g28050)
- LOC18038511 (WAT1-related protein At2g37460)

Solute transport > carrier-mediated transport > OPT family (21):
LOC18048899 LOC18034148 LOC18049786 LOC18044419 LOC18040281 LOC18048387 LOC18051157 Ciclev10023765m.g LOC18044420 LOC18045919 LOC18055198 LOC18037045 LOC18055199 LOC18055197 LOC18055196 LOC18034048 LOC18041899 Ciclev10003961m.g LOC18052961 LOC18047553 LOC18046904

Solute transport > carrier-mediated transport > ZIP family (18):
Ciclev10010460m.g, Ciclev10010630m.g, Ciclev10018061m.g, LOC18031258, LOC18032278, LOC18034043, LOC18034275, LOC18038944, LOC18039057, LOC18039538, LOC18044042, LOC18050857, LOC18051888, LOC18052852, LOC18052939, LOC18054848, LOC18055127, LOC18055488

Solute transport > carrier-mediated transport > VIT family (7):
Ciclev10017079m.g, LOC18034600, LOC18040012, LOC18042262, LOC18049613, LOC18052896, LOC18052897

Solute transport > carrier-mediated transport > solute transporter (MTCC) (63):
Ciclev10006459m.g, Ciclev10006822m.g, Ciclev10015524m.g, Ciclev10024227m.g, Ciclev10026550m.g, LOC18031475, LOC18031696, LOC18031954, LOC18032599, LOC18034755, LOC18034861, LOC18035008, LOC18036553, LOC18036911, LOC18036973, LOC18037742, LOC18037779, LOC18038209, LOC18038369, LOC18039012, LOC18039202, LOC18039568, LOC18039583, LOC18040092, LOC18040846,
LOC18040863, LOC18041016, LOC18041449, LOC18042162, LOC18042342, LOC18043450, LOC18043551, LOC18043972, LOC18044147, LOC18044235, LOC18044489, LOC18044715, LOC18044942, LOC18045335, LOC18045731, LOC18046534, LOC18047085, LOC18047258, LOC18047880, LOC18048793, LOC18049036, LOC18049831, LOC18049909, LOC18050224, LOC18050344,
LOC18051353, LOC18051585, LOC18052745, LOC18053136, LOC18053289, LOC18053442, LOC18053472, LOC18054787, LOC18054862, LOC18054868, LOC18055175, LOC18055622, LOC18055741

Solute transport > carrier-mediated transport > maltose transporter (MEX) (1):
LOC18044587

Solute transport > carrier-mediated transport > anion channel / anion:proton antiporter (CLC) (6):
LOC18031651, LOC18035627, LOC18043064, LOC18052616, LOC18055503, LOC18055834

Solute transport > carrier-mediated transport > nucleoside transporter (ENT) (5):
LOC18052422, LOC18050846, LOC18052423, LOC18043995, LOC18054504

Solute transport > carrier-mediated transport > phosphate transporter (PHT2) (1):
- LOC18045074 (inorganic phosphate transporter 2-1, chloroplastic)

Solute transport > carrier-mediated transport > glycerate:glycolate transporter (PLGG1) (1):
LOC18042326

Solute transport > carrier-mediated transport > potassium/sodium cation transporter (HKT) (2):
- LOC18055001 (probable cation transporter HKT6)
- LOC18055518 (probable cation transporter HKT6)

Solute transport > carrier-mediated transport > MFS superfamily (204):
LOC18040495, LOC18045897, LOC18031918, LOC18055695, LOC18054579, Ciclev10017858m.g, LOC18044584, LOC112098465, LOC18035912, LOC18046355, LOC18050888, LOC18032760, Ciclev10006858m.g, LOC18037985, LOC18033065, LOC18044406, LOC18031790, LOC18042925, Ciclev10006610m.g, LOC18042921, LOC18037281, LOC18047774, LOC18041306, LOC18055947, LOC18044853,
LOC18041084, LOC18037235, LOC18044714, LOC18052996, LOC18037760, LOC18043906, LOC18038796, LOC18048603, LOC18034578, LOC18031519, LOC18040535, LOC18044407, LOC18034364, LOC18042363, LOC18043829, LOC18054446, LOC18046357, LOC18037579, LOC18035397, LOC18045145, LOC18045391, LOC18055971, LOC18034846, LOC18033076, LOC18044968,
LOC18041004, LOC18041888, LOC18050285, LOC18035498, LOC18038015, LOC18047550, LOC18049742, LOC18044872, LOC18045169, LOC18032180, LOC18055864, LOC18037127, LOC18034003, LOC18055965, LOC18031904, LOC18055895, LOC18041096, LOC18033863, Ciclev10013337m.g, LOC18054780, LOC18054269, LOC18032684, LOC18031596, LOC18054312, Ciclev10006647m.g,
LOC18033736, LOC18040494, LOC18041709, LOC18034798, LOC18038146, LOC18047770, LOC18048917, LOC18055515, LOC18035826, LOC18035010, LOC18031297, LOC18033826, LOC18055868, LOC18037222, LOC18048714, LOC18048427, LOC18034235, LOC18033601, LOC18039890, LOC18035593, LOC18038303, LOC18052538, LOC18033108, LOC18053333, LOC18035320,
LOC18037169, LOC18034617, LOC18055970, LOC18047427, LOC18033159, LOC18046780, LOC18037303, LOC18038790, Ciclev10006632m.g, LOC18033968, LOC18033870, LOC18055894, LOC18044467, Ciclev10006436m.g, LOC18046979, LOC18039557, LOC18047888, LOC18031923, LOC18055807, LOC18044289, LOC18039096, LOC18034326, LOC18043313, LOC18034314, Ciclev10033479m.g,
LOC18031648, LOC18044465, LOC18047419, LOC18050937, Ciclev10006425m.g, LOC18031513, LOC18034377, LOC18041066, LOC18045889, LOC18049750, LOC18050941, LOC18039039, LOC18055866, LOC18035607, LOC18037903, LOC18034616, LOC18049972, LOC18036438, LOC18043287, LOC18033606, LOC18034813, LOC18042388, LOC18044121, LOC18032331, LOC18040562,
LOC18042599, LOC18034234, LOC18053016, LOC18037403, LOC18048604, LOC18051863, LOC18031593, LOC18052160, LOC18047221, LOC18035365, LOC18044929, LOC18051495, LOC18036954, LOC18032006, LOC18054266, LOC18032671, LOC18054661, LOC18041688, LOC18048602, LOC18032153, Ciclev10010188m.g, LOC18055332, Ciclev10030110m.g, Ciclev10003928m.g, LOC18051001,
LOC18054270, LOC18038968, LOC18046841, LOC18044288, Ciclev10007139m.g, LOC18041669, LOC18055333, LOC18032229, LOC18031518, LOC18046354, LOC18055865, LOC18041883, LOC18055867, LOC18047775, LOC18042637, Ciclev10003930m.g, LOC18041780, LOC18048390, LOC18032783, LOC18040641, LOC18033340, LOC18038901, LOC18047776, LOC18031330, Ciclev10003550m.g,
LOC18055869, LOC18032832, LOC18038756, LOC18031312

Solute transport > carrier-mediated transport > manganese/calcium cation transporter (BICAT) (4):
- LOC18032478 (protein PAM71-homolog, chloroplastic)
- LOC18039541 (GDT1-like protein 3)
- LOC18046386 (protein PAM71, chloroplastic)
- LOC18044195 (GDT1-like protein 4)

Solute transport > carrier-mediated transport > fatty acid transporter (FAX) (3):
- LOC18054452 (protein FATTY ACID EXPORT 6)
- LOC18054454 (protein FATTY ACID EXPORT 6)
- LOC18055602 (protein FATTY ACID EXPORT 2, chloroplastic)

Solute transport > carrier-mediated transport > MPC pyruvate carrier complex (4):
LOC18054352, LOC18046719, LOC18051037, LOC18052237

Solute transport > carrier-mediated transport > plastidial nitrite transporter (NITR2) (1):
- LOC18047772 (uncharacterized LOC18047772)

Solute transport > carrier-mediated transport > plastidial iron permease (PIC1) (1):
- LOC18034286 (protein TIC 21, chloroplastic)

Solute transport > carrier-mediated transport > choline transporter (CHER/CTL1) (1):
LOC18053666

Solute transport > carrier-mediated transport > APC superfamily (121):
LOC18040752 LOC18055071 LOC18042449 LOC18053302 LOC18043735 LOC18048273 LOC18044564 LOC18055230 LOC18035651 LOC18049077 LOC18037340 LOC18049367 Ciclev10028692m.g LOC18039113 LOC18051183 LOC18037608 LOC18048264 LOC18055024 LOC18040324 LOC18045672 Ciclev10001087m.g Ciclev10001693m.g LOC18036430 LOC18045480 LOC18045971
LOC18048852 LOC18036368 LOC18052591 LOC18034383 LOC18038641 LOC18041108 LOC18036378 LOC18038630 LOC18051182 LOC18055229 LOC18038491 LOC18042514 LOC18037063 LOC18053579 LOC18045605 LOC18051129 LOC18050189 LOC18036923 LOC18049857 LOC18049153 LOC18035524 LOC18050179 LOC18049847 LOC18037330 LOC18045055
LOC18033808 LOC18049397 LOC18050423 LOC18034196 LOC18055061 LOC18044245 LOC18044951 LOC18040207 Ciclev10006583m.g LOC18051903 LOC18053577 LOC18042610 LOC18052544 LOC18035678 LOC18035533 LOC18047579 LOC18041501 LOC18041153 LOC18041578 LOC18040483 LOC18041665 Ciclev10027318m.g LOC18052002 LOC18037785 LOC18047907
LOC18043556 LOC18034188 Ciclev10001183m.g LOC18037631 LOC18045142 LOC18032150 LOC18050943 LOC18044036 LOC18042454 LOC18033593 Ciclev10014611m.g LOC18051474 LOC18034947 LOC18051343 LOC18055366 LOC18055841 LOC18032151 LOC18040409 LOC18031402 LOC18039280 LOC18044244 Ciclev10003745m.g LOC18035676 LOC18038157 LOC18052351
Ciclev10000996m.g LOC18051446 LOC18042337 LOC18043253 LOC18043736 LOC18050092 LOC18055840 Ciclev10018362m.g LOC18039609 LOC18052219 LOC18051246 LOC18038820 LOC18047793 LOC18046233 LOC18036112 LOC18049637 LOC18045433 LOC18045703 LOC18054944 Ciclev10003646m.g LOC18035502

Solute transport > carrier-mediated transport > MOP superfamily (70):
- LOC18050399 (protein DETOXIFICATION 40)
- LOC18031359 (protein RFT1 homolog)
- LOC18043360 (protein DETOXIFICATION 24)
- LOC18051599 (protein DETOXIFICATION 42)
- Ciclev10031703m.g
- LOC18051577 (protein DETOXIFICATION 41)
- LOC18045585 (protein DETOXIFICATION 29)
- Ciclev10003999m.g
- LOC18043361 (protein DETOXIFICATION 24)
- LOC18031637 (protein DETOXIFICATION 42)
- LOC18049464 (protein DETOXIFICATION 49)
- Ciclev10031970m.g
- Ciclev10031503m.g
- LOC18034886 (protein DETOXIFICATION 46, chloroplastic)
- LOC18051874 (protein DETOXIFICATION 40)
- Ciclev10008387m.g
- LOC18033309 (protein DETOXIFICATION 35)
- LOC18031473 (protein DETOXIFICATION 49)
- LOC18033759 (protein DETOXIFICATION 46, chloroplastic)
- LOC18031973 (protein DETOXIFICATION 35)
- LOC18042099 (protein DETOXIFICATION 54)
- LOC18033100 (protein DETOXIFICATION 12)
- LOC18038797 (protein DETOXIFICATION 8)
- LOC18044316 (protein DETOXIFICATION 24)
- LOC18032485 (protein DETOXIFICATION 12)
- LOC18053466 (protein DETOXIFICATION 12)
- Ciclev10006745m.g
- LOC18047838 (protein DETOXIFICATION 27)
- LOC18044015 (protein DETOXIFICATION 53)
- Ciclev10013604m.g
- LOC18035224 (protein DETOXIFICATION 33)
- LOC18037635 (protein DETOXIFICATION 27)
- LOC18050549 (protein DETOXIFICATION 2)
- LOC18044333 (protein DETOXIFICATION 25)
- LOC18041670 (protein DETOXIFICATION 48)
- LOC18037657 (protein DETOXIFICATION 27)
- Ciclev10027539m.g
- LOC18049801 (protein DETOXIFICATION 16)
- Ciclev10033453m.g
- LOC18042078 (protein DETOXIFICATION 33)
- Ciclev10013438m.g
- LOC18038000 (protein DETOXIFICATION 53)
- LOC18046199 (protein DETOXIFICATION 14)
- LOC18046651 (protein DETOXIFICATION 56)
- LOC18036804 (protein DETOXIFICATION 45, chloroplastic)
- Ciclev10032762m.g
- LOC18043366 (protein DETOXIFICATION 20)
- LOC18047557 (protein DETOXIFICATION 34)
- LOC18054089 (protein DETOXIFICATION 19)
- LOC18050646 (protein DETOXIFICATION 40)
- LOC18051576 (protein DETOXIFICATION 41)
- LOC18038798 (protein DETOXIFICATION 12)
- LOC18032577 (protein DETOXIFICATION 12)
- LOC18041463 (protein DETOXIFICATION 27)
- LOC18054090 (protein DETOXIFICATION 19)
- LOC18045448 (protein DETOXIFICATION 20)
- LOC18032860 (protein DETOXIFICATION 55)
- Ciclev10017656m.g
- LOC18045584 (protein DETOXIFICATION 29)
- LOC18055987 (protein DETOXIFICATION 52)
- Ciclev10017433m.g
- Ciclev10026995m.g
- Ciclev10006816m.g
- LOC18053465 (protein DETOXIFICATION 16)
- LOC18038464 (protein DETOXIFICATION 8)
- LOC18053681 (protein DETOXIFICATION 16)
- Ciclev10033633m.g
- Ciclev10015241m.g
- LOC18035491 (protein DETOXIFICATION 45, chloroplastic)
- LOC18038564 (protein DETOXIFICATION 44, chloroplastic)

Solute transport > carrier-mediated transport > BART superfamily (22):
LOC18053902, Ciclev10024499m.g, Ciclev10003371m.g, LOC18052569, LOC18045853, Ciclev10013526m.g, LOC18048716, LOC18046657, LOC18045006, LOC18055580, LOC18038948, LOC18056065, LOC18041942, LOC18036506, LOC18038853, LOC18042259, LOC18040054, LOC18053574, LOC18041054, LOC18042020, LOC18039929, LOC18045266

Solute transport > carrier-mediated transport > TOC superfamily (27):
LOC18049270 Ciclev10010242m.g LOC18054896 Ciclev10006675m.g LOC18044687 LOC18051769 LOC18042907 LOC18053173 LOC18050975 LOC18044986 Ciclev10006758m.g LOC18041593 LOC18032835 LOC18041565 LOC18045408 LOC18033644 LOC18050162 LOC18033041 LOC18048719 LOC18039575 LOC18046093 LOC18036124 LOC18037671 LOC18040441 LOC18037099
LOC18050976 LOC18047472

Solute transport > carrier-mediated transport > IT superfamily (14):
Ciclev10013830m.g, LOC18033877, LOC18044604, LOC18044606, LOC18038791, LOC18043241, LOC18034801, LOC18048645, LOC18051598, LOC18032439, LOC18039010, LOC18035032, LOC18038792, LOC18050995

Solute transport > carrier-mediated transport > CPA superfamily (41):
Ciclev10003335m.g Ciclev10018215m.g Ciclev10018329m.g LOC18032405 LOC18033072 LOC18033633 LOC18035445 LOC18036040 LOC18036041 LOC18037924 LOC18038773 LOC18038816 LOC18038817 LOC18040015 LOC18040436 LOC18040736 LOC18040836 LOC18041569 LOC18042016 LOC18042138 LOC18043333 LOC18043334 LOC18043335 LOC18043336 LOC18043522
LOC18043524 LOC18043991 LOC18044511 LOC18045482 LOC18046380 LOC18046381 LOC18047030 LOC18048169 LOC18048755 LOC18050385 LOC18053279 LOC18053854 LOC18054959 LOC18055353 LOC18055471 LOC18055531

Solute transport > carrier-mediated transport > CDF superfamily (25):
LOC18034178, LOC18049235, LOC18038151, LOC18047349, LOC18036152, LOC18038532, LOC18037466, LOC18051517, LOC18038438, LOC18046275, LOC18033486, LOC18037420, LOC18047903, LOC18046274, Ciclev10006598m.g, LOC18045887, LOC18054001, LOC18052491, LOC18051496, LOC18055228, Ciclev10013780m.g, LOC18045054, LOC18041387, LOC18035016, LOC18031481

Identifier: 24.2
Parent bin: Solute transport
Child terms with annotated genes: Solute transport > carrier-mediated transport > DMT superfamily (114); Solute transport > carrier-mediated transport > OPT family (21); Solute transport > carrier-mediated transport > ZIP family (18); Solute transport > carrier-mediated transport > VIT family (7); Solute transport > carrier-mediated transport > solute transporter (MTCC) (63); Solute transport > carrier-mediated transport > maltose transporter (MEX) (1); Solute transport > carrier-mediated transport > anion channel / anion:proton antiporter (CLC) (6); Solute transport > carrier-mediated transport > nucleoside transporter (ENT) (5); Solute transport > carrier-mediated transport > phosphate transporter (PHT2) (1); Solute transport > carrier-mediated transport > glycerate:glycolate transporter (PLGG1) (1); Solute transport > carrier-mediated transport > potassium/sodium cation transporter (HKT) (2); Solute transport > carrier-mediated transport > MFS superfamily (204); Solute transport > carrier-mediated transport > manganese/calcium cation transporter (BICAT) (4); Solute transport > carrier-mediated transport > fatty acid transporter (FAX) (3); Solute transport > carrier-mediated transport > MPC pyruvate carrier complex (4); Solute transport > carrier-mediated transport > plastidial nitrite transporter (NITR2) (1); Solute transport > carrier-mediated transport > plastidial iron permease (PIC1) (1); Solute transport > carrier-mediated transport > choline transporter (CHER/CTL1) (1); Solute transport > carrier-mediated transport > APC superfamily (121); Solute transport > carrier-mediated transport > MOP superfamily (70); Solute transport > carrier-mediated transport > BART superfamily (22); Solute transport > carrier-mediated transport > TOC superfamily (27); Solute transport > carrier-mediated transport > IT superfamily (14); Solute transport > carrier-mediated transport > CPA superfamily (41); Solute transport > carrier-mediated transport > CDF superfamily (25)
